# RNA processing > organelle machinery > pre-mRNA splicing > mitochondrial RNA splicing > group-II intron splicing > splicing factor (mCSF)

Organism: Fragaria vesca
Source: MapMan bin assignment (PLAZA 5.0)

Genes assigned to this bin (2):
- FvH4_3g22500
- FvH4_7g12730

Identifier: 16.11.4.2.1.8
Parent bin: RNA processing > organelle machinery > pre-mRNA splicing > mitochondrial RNA splicing > group-II intron splicing
